A KEGG organism pathway
Organism: Littorina saxatilis (Eukaryotes > Animals > other Protostomes > Mollusks)
Projected from a reference pathway through KEGG orthologs, so not all of it need apply to this organism.
Only part of this genome's gene assignments is listed here.

Reaction sequence 1
1. (Gal)2 (GlcA)1 (Xyl)1 (Ser)1 => (Gal)2 (GalNAc)1 (GlcA)1 (Xyl)1 (Ser)1. UDP-N-acetyl-D-galactosamine + G00157 <=> UDP + G00158 (R05929, EC 2.4.1.174). Catalysed by chondroitin sulfate N-acetylgalactosaminyltransferase 1/2: 138958533.
2. (Gal)2 (GalNAc)1 (GlcA)1 (Xyl)1 (Ser)1 => (Gal)2 (GalNAc)1 (GlcA)2 (Xyl)1 (Ser)1. UDP-D-glucuronate + G00158 <=> UDP + G00159 (R05931, EC 2.4.1.226). Catalysed by chondroitin polymerizing factor: 138981389.
3. (Gal)2 (GalNAc)1 (GlcA)2 (Xyl)1 (Ser)1 => (Gal)2 (GalNAc)2 (GlcA)2 (Xyl)1 (Ser)1. UDP-N-acetyl-D-galactosamine + G00159 <=> UDP + G00160 (R05932, EC 2.4.1.175). Catalysed by chondroitin polymerizing factor: 138981389.

Reaction sequence 2 (genes listed for only part of it)
1. [Protein]-L-serine => (Xyl)1 (Ser)1. UDP-D-xylose + [Protein]-L-serine <=> UDP + G00154 (R05925, EC 2.4.2.26). Catalysed by protein xylosyltransferase: 138957711.
2. (Xyl)1 (Ser)1 => (Gal)1 (Xyl)1 (Ser)1. UDP-D-galactose + G00154 <=> UDP + G00155 (R05926, EC 2.4.1.133). Catalysed by xylosylprotein 4-beta-galactosyltransferase: 138981794.
3. (Gal)1 (Xyl)1 (Ser)1 => (Gal)2 (Xyl)1 (Ser)1. UDP-D-galactose + G00155 <=> UDP + G00156 (R05927, EC 2.4.1.134). Catalysed by galactosylxylosylprotein 3-beta-galactosyltransferase: 138978003.
4. (Gal)2 (Xyl)1 (Ser)1 => (Gal)2 (GlcA)1 (Xyl)1 (Ser)1. Reaction R05928.

Other genes on the map
  138965536: carbohydrate sulfotransferase 1-like isoform X1 [K01020; EC 2.8.2.17]
  138964456: carbohydrate sulfotransferase 11-like isoform X1 [K07779; EC 2.8.2.5]
  138969213: carbohydrate sulfotransferase 11-like [K07779; EC 2.8.2.5]
  138970324: dermatan 4-sulfotransferase 1 [K08105; EC 2.8.2.35]
  138946580: carbohydrate sulfotransferase 15-like [K08106; EC 2.8.2.33]
  138968737: carbohydrate sulfotransferase 15-like [K08106; EC 2.8.2.33]
  138982946: carbohydrate sulfotransferase 15-like [K08106; EC 2.8.2.33]

Name of this pathway: Glycosaminoglycan biosynthesis - chondroitin sulfate / dermatan sulfate - Littorina saxatilis
KEGG pathway lsax00532
Class: Metabolism > Glycan biosynthesis and metabolism

Modules complete in this genome
  Glycosaminoglycan biosynthesis, chondroitin sulfate backbone (M00058)
